L-arginine degradation via ADI pathway in Listeria grayi DSM 20601

Class: Amino-acid degradation. Proteins placed by automatic annotation (unreviewed entries).

Sub-pathway: carbamoyl phosphate from L-arginine
Step 1 of 2: arginine deiminase (EC 3.5.3.6). Genes: arcA (HMPREF0556_10272, D7UUZ7)
  L-arginine + H2O = L-citrulline + NH4(+) [RHEA:19597]
